Organism: Elaeis guineensis
Source: MapMan bin assignment (PLAZA 5.0)

Genes assigned to this bin (7):
p5.00_sc00014_p0172, p5.00_sc00014_p0173, p5.00_sc00040_p0008, p5.00_sc00094_p0006, p5.00_sc00189_p0015, p5.00_sc01135_p0001, p5.00_sc16632_p0001

MapMan bin: Cell cycle organisation > cell cycle control > cyclin-dependent regulation > cyclin activities > cyclin (CYCB)
Identifier: 13.1.1.1.2
Parent bin: Cell cycle organisation > cell cycle control > cyclin-dependent regulation > cyclin activities
